Organism: Cysteiniphilum QT6929, genome GCF_030035755.1 (Gammaproteobacteria); 9 of 18 orthologous groups of one pathway present.

- Glk, Glucokinase (COG0837; EC 2.7.1.2): NYP54_RS01315 (WP_283156824.1, 336 aa)
- Pgi, Glucose-6-phosphate isomerase (COG0166; EC 5.3.1.9): NYP54_RS04130 (WP_283157285.1, 542 aa)
- RbsK, 6-phosphofructokinase, ribokinase family (COG0524; EC 2.7.1.11): NYP54_RS04260 (WP_283157302.1, 361 aa), NYP54_RS10750 (WP_283156499.1, 303 aa)
- Fba, Fructose bisphosphate aldolase, class II (COG0191; EC 4.1.2.13): NYP54_RS10675 (WP_151193359.1, 354 aa)
- TpiA, Triosephosphate isomerase (COG0149; EC 5.3.1.1): NYP54_RS08835 (WP_283156197.1, 257 aa)
- GapA, Glyceraldehyde-3-phosphate dehydrogenase (COG0057; EC 1.2.1.12): NYP54_RS10660 (WP_283156485.1, 337 aa)
- Pgk, 3-phosphoglycerate kinase (COG0126; EC 2.7.2.3): NYP54_RS10665 (WP_283156486.1, 395 aa)
- GpmI, Phosphoglycerate mutase, BPG-independent (COG0696; EC 5.4.2.12): NYP54_RS05890 (WP_283155749.1, 512 aa)
- PykF, Pyruvate kinase (COG0469; EC 2.7.1.40): NYP54_RS10670 (WP_283156487.1, 477 aa)
Not found in this genome: Hxk (COG5026), OxdD (COG2140), PfkA (COG0205), Pfk2 (COG4809), Fba1 (COG3588), FbaB (COG1830), GpmA (COG0588), ApgM (COG3635), Eno (COG0148)

Pathway or system: Glycolysis.
